Protoporphyrin-IX biosynthesis in Kitasatospora cineracea

Class: Porphyrin-containing compound metabolism. Proteins placed by automatic annotation (unreviewed entries).

Sub-pathway: 5-aminolevulinate from L-glutamyl-tRNA(Glu)
Step 1 of 2: glutamyl-tRNA reductase (EC 1.2.1.70). Genes: hemA (EDD38_2426, A0A3N4RMS0)
  (S)-4-amino-5-oxopentanoate + tRNA(Glu) + NADP(+) = L-glutamyl-tRNA(Glu) + NADPH + H(+) [RHEA:12344]
Step 2 of 2: glutamate-1-semialdehyde 2,1-aminomutase (EC 5.4.3.8). Genes: hemL (EDD38_2450, A0A3N4RSQ4)
  (S)-4-amino-5-oxopentanoate = 5-aminolevulinate [RHEA:14265]

Sub-pathway: coproporphyrinogen-III from 5-aminolevulinate
Step 1 of 4: porphobilinogen synthase (EC 4.2.1.24). Genes: EDD38_2429 (A0A3N4RSN7)
  2 5-aminolevulinate = porphobilinogen + 2 H2O + H(+) [RHEA:24064]
Step 4 of 4: uroporphyrinogen decarboxylase (EC 4.1.1.37). Genes: hemE (EDD38_0422, A0A3N4RHA6)
  uroporphyrinogen III + 4 H(+) = coproporphyrinogen III + 4 CO2 [RHEA:19865]
